Organism: Physcomitrium patens
Source: MapMan bin assignment (MapMan store resource 542)

V-type ATPase complex (42):
pp3c27_340v3.1, pp3c12_23580v3.1, pp3c1_26980v3.1, pp3s480_10v3.1, pp3c4_28040v3.1, pp3c4_24480v3.1, pp3c6_17470v3.1, pp3c4_7470v3.1, pp3c13_14220v3.1, pp3c1_4370v3.1, pp3c22_17910v3.1, pp3c13_3420v3.1, pp3c26_10750v3.1, pp3c2_19490v3.1, pp3c21_18320v3.1, pp3c12_11530v3.1, pp3c2_36900v3.1, pp3c23_8330v3.1, pp3c18_5450v3.1, pp3c8_10370v3.1, pp3c1_1320v3.1, pp3c9_8980v3.1, pp3c2_21380v3.1, pp3c1_4400v3.1, pp3c14_26090v3.1,
pp3c15_4630v3.1, pp3c11_2840v3.1, pp3c17_22370v3.1, pp3c8_3370v3.1, pp3c10_2890v3.1, pp3c20_18840v3.1, pp3c1_1260v3.1, pp3c17_22340v3.1, pp3c20_16000v3.1, pp3c3_36670v3.1, pp3c25_8080v3.1, pp3c6_9410v3.1, pp3c27_320v3.1, pp3c9_8730v3.1, pp3s480_20v3.1, pp3c3_6480v3.1, pp3c7_23040v3.1

P-type ATPase superfamily (60):
pp3c7_12140v3.1 pp3c15_4170v3.1 pp3c23_10370v3.1 pp3s34_20v3.1 pp3c9_16670v3.1 pp3c13_4380v3.1 pp3s37_140v3.1 pp3c24_30v3.1 pp3c7_112v3.1 pp3c18_10710v3.1 pp3c3_7180v3.1 pp3c19_22060v3.1 pp3c1_9850v3.1 pp3c15_18239v3.1 pp3c1_2920v3.1 pp3c1_2880v3.1 pp3s37_40v3.1 pp3c8_12410v3.1 pp3c6_24750v3.1 pp3c2_9840v3.1 pp3c22_18760v3.1 pp3c11_7920v3.1 pp3c2_5380v3.1 pp3c16_16360v3.1 pp3c1_2960v3.1
pp3c19_8640v3.1 pp3c1_2980v3.1 pp3c22_10860v3.1 pp3c9_14700v3.1 pp3c11_520v3.1 pp3c6_12690v3.1 pp3c1_2740v3.1 pp3c1_36000v3.1 pp3c1_2770v3.1 pp3c26_8740v3.1 pp3c7_3210v3.1 pp3c3_31850v3.1 pp3c20_13520v3.1 pp3c14_26389v3.1 pp3c8_9970v3.1 pp3c7_2650v3.1 pp3c11_18120v3.1 pp3c14_19110v3.1 pp3c1_2700v3.1 pp3c7_11320v3.1 pp3c1_2710v3.1 pp3c13_24540v3.1 pp3c15_15520v3.1 pp3c1_6750v3.1 pp3c23_15270v3.1
pp3c2_8660v3.1 pp3c11_23720v3.1 pp3c23_680v3.1 pp3c4_3060v3.1 pp3c12_3320v3.1 pp3c15_16420v3.1 pp3c8_13750v3.1 pp3c3_7160v3.1 pp3c7_2800v3.1 pp3c14_26380v3.1

ABC superfamily (99):
pp3c10_25760v3.1, pp3c10_6490v3.1, pp3c11_25800v3.1, pp3c11_26620v3.1, pp3c12_11190v3.1, pp3c12_11230v3.1, pp3c12_12140v3.1, pp3c12_17520v3.1, pp3c12_20160v3.1, pp3c13_18050v3.1, pp3c13_19960v3.1, pp3c14_11150v3.1, pp3c14_11830v3.1, pp3c14_15010v3.1, pp3c14_15017v3.1, pp3c14_1930v3.1, pp3c14_2470v3.1, pp3c14_6070v3.1, pp3c14_6330v3.1, pp3c15_17010v3.1, pp3c15_19920v3.1, pp3c15_22860v3.1, pp3c16_13830v3.1, pp3c16_13851v3.1, pp3c16_25830v3.1,
pp3c16_7170v3.1, pp3c16_8800v3.1, pp3c16_9600v3.1, pp3c17_10760v3.1, pp3c17_11810v3.1, pp3c17_16450v3.1, pp3c17_18730v3.1, pp3c18_12400v3.1, pp3c18_21520v3.1, pp3c18_7000v3.1, pp3c18_7010v3.1, pp3c19_17390v3.1, pp3c19_18700v3.1, pp3c19_4510v3.1, pp3c19_7970v3.1, pp3c1_17220v3.1, pp3c1_20660v3.1, pp3c1_25070v3.1, pp3c1_27850v3.1, pp3c1_31680v3.1, pp3c1_32090v3.1, pp3c1_34680v3.1, pp3c1_7210v3.1, pp3c1_7215v3.1, pp3c20_6990v3.1,
pp3c21_15180v3.1, pp3c21_18190v3.1, pp3c21_19700v3.1, pp3c21_230v3.1, pp3c21_243v3.1, pp3c21_7530v3.1, pp3c22_15560v3.1, pp3c22_15570v3.1, pp3c22_2650v3.1, pp3c22_9340v3.1, pp3c22_9930v3.1, pp3c24_8380v3.1, pp3c26_3590v3.1, pp3c27_1790v3.1, pp3c27_460v3.1, pp3c2_10620v3.1, pp3c2_13930v3.1, pp3c2_34070v3.1, pp3c2_36840v3.1, pp3c3_33380v3.1, pp3c3_34730v3.1, pp3c3_5680v3.1, pp3c4_10530v3.1, pp3c4_2380v3.1, pp3c4_27650v3.1,
pp3c4_5170v3.1, pp3c4_6310v3.1, pp3c4_7070v3.1, pp3c5_15980v3.1, pp3c5_16290v3.1, pp3c5_21220v3.1, pp3c5_21800v3.1, pp3c5_23360v3.1, pp3c5_3240v3.1, pp3c5_3340v3.1, pp3c6_10410v3.1, pp3c6_11470v3.1, pp3c6_20190v3.1, pp3c6_2050v3.1, pp3c6_6330v3.1, pp3c6_7260v3.1, pp3c6_8850v3.1, pp3c7_2500v3.1, pp3c8_17020v3.1, pp3c8_18670v3.1, pp3c8_6290v3.1, pp3c9_13390v3.1, pp3c9_18880v3.1, pp3c9_19220v3.1

VHP PPase family (5):
pp3c17_11450v3.1, pp3c1_2170v3.1, pp3c1_2210v3.1, pp3c1_2220v3.1, pp3c1_35630v3.1

MapMan bin: Solute transport > primary active transport
Identifier: 24.1
Parent bin: Solute transport
Child terms with annotated genes: Solute transport > primary active transport > V-type ATPase complex (42); Solute transport > primary active transport > P-type ATPase superfamily (60); Solute transport > primary active transport > ABC superfamily (99); Solute transport > primary active transport > VHP PPase family (5)
